Other types of O-glycan biosynthesis - Mycolicibacterium fallax
KEGG pathway mfx00514
Organism: Mycolicibacterium fallax (Prokaryotes > Bacteria > Actinomycetota > Mycolicibacterium)
Projected from a reference pathway through KEGG orthologs, so not all of it need apply to this organism.
Class: Metabolism > Glycan biosynthesis and metabolism

Reactions:
- Dolichyl phosphate D-mannose + [Protein]-L-serine <=> Dolichyl phosphate + G13027 (R07620, EC 2.4.1.109). Catalysed by dolichyl-phosphate-mannose-protein mannosyltransferase: pmt (MFAL_37040).
